# Coenzyme metabolism > iron-sulfur cluster assembly machinery > mitochondrial ISC system > assembly phase > frataxin

Organism: Trifolium pratense
Source: MapMan bin assignment (PLAZA 5.0)

Genes assigned to this bin (1):
- TPR.G7847

Identifier: 7.11.2.1.3
Parent bin: Coenzyme metabolism > iron-sulfur cluster assembly machinery > mitochondrial ISC system > assembly phase
